Pathway: Pyruvate metabolism - Pseudomonas cucumis
KEGG pathway pcuc00620
Organism: Pseudomonas cucumis (Prokaryotes > Bacteria > other Gammaproteobacteria > Pseudomonas)
The steps and any description are KEGG's general ones. This genome's genes are matched to them by orthology.
Only part of this genome's gene assignments is listed here.
Class: Metabolism > Carbohydrate metabolism

[Pyruvate oxidation, pyruvate => acetyl-CoA (module M00307, complete in this genome)]
1) Pyruvate + Thiamin diphosphate => 2-(alpha-Hydroxyethyl)thiamine diphosphate. Pyruvate + Thiamin diphosphate <=> 2-(alpha-Hydroxyethyl)thiamine diphosphate + CO2 (R00014, EC 1.2.4.1). Catalysed by pyruvate dehydrogenase E1 component subunit alpha: pdhA (PSH97_17775); pyruvate dehydrogenase E1 component subunit beta: PSH97_17770; pyruvate dehydrogenase E1 component: aceE (PSH97_02175).
2) 2-(alpha-Hydroxyethyl)thiamine diphosphate + Enzyme N6-(lipoyl)lysine <=> [Dihydrolipoyllysine-residue acetyltransferase] S-acetyldihydrolipoyllysine + Thiamin diphosphate (R03270, EC 1.2.4.1). Catalysed by pyruvate dehydrogenase E1 component subunit alpha: pdhA; pyruvate dehydrogenase E1 component subunit beta: PSH97_17770; pyruvate dehydrogenase E1 component: aceE.
3) [Dihydrolipoyllysine-residue acetyltransferase] S-acetyldihydrolipoyllysine <=> Acetyl-CoA + Enzyme N6-(dihydrolipoyl)lysine. Acetyl-CoA + Enzyme N6-(dihydrolipoyl)lysine <=> CoA + [Dihydrolipoyllysine-residue acetyltransferase] S-acetyldihydrolipoyllysine (R02569, EC 2.3.1.12). Catalysed by pyruvate dehydrogenase E2 component (dihydrolipoyllysine-residue acetyltransferase): aceF (PSH97_02170), PSH97_15820, PSH97_17765.
  Alternative to steps 1-3: Pyruvate => Acetyl-CoA. Pyruvate + CoA + NAD+ <=> Acetyl-CoA + CO2 + NADH + H+ (R00209, EC 1.2.1.104). Catalysed by pyruvate dehydrogenase E1 component subunit alpha: pdhA; pyruvate dehydrogenase E1 component subunit beta: PSH97_17770; pyruvate dehydrogenase E1 component: aceE; dihydrolipoyl dehydrogenase: lpdA (PSH97_08325), lpdA (PSH97_12240), lpdA (PSH97_28210); pyruvate dehydrogenase E2 component (dihydrolipoyllysine-residue acetyltransferase): aceF, PSH97_15820, PSH97_17765.
4) Enzyme N6-(dihydrolipoyl)lysine <=> Enzyme N6-(lipoyl)lysine. Enzyme N6-(dihydrolipoyl)lysine + NAD+ <=> Enzyme N6-(lipoyl)lysine + NADH + H+ (R07618, EC 1.8.1.4). Catalysed by dihydrolipoyl dehydrogenase: lpdA.

[C4-dicarboxylic acid cycle, NADP - malic enzyme type (module M00172, partly present)]
1) Phosphoenolpyruvate => Oxaloacetate. Orthophosphate + Oxaloacetate <=> H2O + Phosphoenolpyruvate + CO2 (R00345, EC 4.1.1.31). Catalysed by phosphoenolpyruvate carboxylase: ppc (PSH97_05150).
2) Oxaloacetate <=> (S)-Malate. Reaction R00343.
3) (S)-Malate <=> Pyruvate + CO2. (S)-Malate + NADP+ <=> Pyruvate + CO2 + NADPH + H+ (R00216, EC 1.1.1.40). Catalysed by malate dehydrogenase (oxaloacetate-decarboxylating)(NADP+): PSH97_01885.
4) Pyruvate <=> Phosphoenolpyruvate. Reaction R00206.

[Further reactions]
  Acetyl-CoA <=> Acetyl phosphate. Acetyl-CoA + Orthophosphate <=> CoA + Acetyl phosphate (R00230, EC 2.3.1.8). Catalysed by phosphate acetyltransferase: pta (PSH97_04295).
  Pyruvate <=> Phosphoenolpyruvate. ATP + Pyruvate + H2O <=> AMP + Phosphoenolpyruvate + Orthophosphate (R00199, EC 2.7.9.2). Catalysed by pyruvate, water dikinase: ppsA (PSH97_09180).
  Phosphoenolpyruvate => Pyruvate. ATP + Pyruvate <=> ADP + Phosphoenolpyruvate (R00200, EC 2.7.1.40). Catalysed by pyruvate kinase: pyk (PSH97_08210), pyk (PSH97_21855).
  Acetate <=> Acetyl adenylate. ATP + Acetate <=> Diphosphate + Acetyl adenylate (R00316, EC 6.2.1.1). Catalysed by acetyl-CoA synthetase: acs (PSH97_07095), PSH97_14450, acsA (PSH97_17780), acs (PSH97_23730).
  Acetyl adenylate <=> Acetyl-CoA. Acetyl adenylate + CoA <=> AMP + Acetyl-CoA (R00236, EC 6.2.1.1). Catalysed by acetyl-CoA synthetase: acs, PSH97_14450, acsA.
  Acetyl-CoA => Acetoacetyl-CoA. 2 Acetyl-CoA <=> CoA + Acetoacetyl-CoA (R00238, EC 2.3.1.9). Catalysed by acetyl-CoA C-acetyltransferase: PSH97_03130, PSH97_09020, PSH97_11255, PSH97_14440, PSH97_15385, PSH97_15955.
  Acetyl-CoA => (S)-Malate. (S)-Malate + CoA <=> Acetyl-CoA + H2O + Glyoxylate (R00472, EC 2.3.3.9). Catalysed by malate synthase: PSH97_25685.
  Pyruvate => Oxaloacetate. ATP + Pyruvate + HCO3- <=> ADP + Orthophosphate + Oxaloacetate (R00344, EC 6.4.1.1). Catalysed by pyruvate carboxylase subunit A: PSH97_28040; pyruvate carboxylase subunit B: oadA (PSH97_28035).
  Oxaloacetate => Pyruvate. Oxaloacetate <=> Pyruvate + CO2 (R00217, EC 4.1.1.112). Catalysed by oxaloacetate decarboxylase: PSH97_11170.
  Acetate <=> Acetyl-CoA. Succinyl-CoA + Acetate <=> Acetyl-CoA + Succinate (R10343, EC 2.8.3.18). Catalysed by succinyl-CoA:acetate CoA-transferase: PSH97_00545.
  Acetyl-CoA => Malonyl-CoA. ATP + Acetyl-CoA + HCO3- <=> ADP + Orthophosphate + Malonyl-CoA (R00742, EC 6.4.1.2). Catalysed by acetyl-CoA carboxylase, biotin carboxylase subunit: accC (PSH97_02965); acetyl-CoA carboxylase carboxyl transferase subunit alpha: PSH97_05380; acetyl-CoA carboxylase carboxyl transferase subunit beta: accD (PSH97_09985); acetyl-CoA carboxylase biotin carboxyl carrier protein: accB (PSH97_02970).
  Acetyl-CoA => alpha-Isopropylmalate. alpha-Isopropylmalate + CoA <=> Acetyl-CoA + 3-Methyl-2-oxobutanoic acid + H2O (R01213, EC 2.3.3.13). Catalysed by 2-isopropylmalate synthase: leuA (PSH97_22565).
  (R)-Lactate <=> Pyruvate. (R)-Lactate + NAD+ <=> Pyruvate + NADH + H+ (R00704, EC 1.1.1.28). Catalysed by D-lactate dehydrogenase: PSH97_07455.
  Oxaloacetate <=> Phosphoenolpyruvate. ATP + Oxaloacetate <=> ADP + Phosphoenolpyruvate + CO2 (R00341, EC 4.1.1.49). Catalysed by phosphoenolpyruvate carboxykinase (ATP): PSH97_01185.
  Phosphoenolpyruvate => Pyruvate. Nucleoside triphosphate + Pyruvate <=> NDP + Phosphoenolpyruvate (R02320, EC 2.7.1.40). Catalysed by pyruvate kinase: pyk.
  (S)-Malate <=> Fumarate. (S)-Malate <=> Fumarate + H2O (R01082, EC 4.2.1.2). Catalysed by fumarate hydratase, class I: PSH97_21870; fumarate hydratase, class II: PSH97_04125, PSH97_20305.
  (S)-Malate <=> Oxaloacetate. (S)-Malate + FAD <=> Oxaloacetate + FADH2 (R01257, EC 1.1.5.4). Catalysed by malate dehydrogenase (quinone): mqo (PSH97_17665), mqo (PSH97_23300).
  Ethanol <=> Acetaldehyde. Ethanol + NADP+ <=> Acetaldehyde + NADPH + H+ (R00746, EC 1.1.1.2). Catalysed by alcohol dehydrogenase (NADP+): PSH97_20435.
  Acetaldehyde <=> Acetate. Acetaldehyde + NAD+ + H2O <=> Acetate + NADH + H+ (R00710, EC 1.2.1.3). Catalysed by aldehyde dehydrogenase (NAD+): PSH97_10525, PSH97_15645.
  Acetaldehyde <=> Acetate. Acetaldehyde + NADP+ + H2O <=> Acetate + NADPH + H+ (R00711, EC 1.2.1.-). Catalysed by aldehyde dehydrogenase: PSH97_12350.
  Ethanol <=> Acetaldehyde. Ethanol + NAD+ <=> Acetaldehyde + NADH + H+ (R00754, EC 1.1.1.1). Catalysed by S-(hydroxymethyl)glutathione dehydrogenase / alcohol dehydrogenase: PSH97_05420; alcohol dehydrogenase, propanol-preferring: PSH97_17820; alcohol dehydrogenase: yiaY (PSH97_06315).
  (R)-S-Lactoylglutathione => (R)-Lactate. (R)-S-Lactoylglutathione + H2O <=> Glutathione + (R)-Lactate (R01736, EC 3.1.2.6). Catalysed by hydroxyacylglutathione hydrolase: gloB (PSH97_12740), PSH97_23200.
  (R)-Lactaldehyde <=> Methylglyoxal. (R)-Lactaldehyde + NAD+ <=> Methylglyoxal + NADH + H+ (R02527, EC 1.1.1.79). Catalysed by glyoxylate/hydroxypyruvate reductase: PSH97_15555.
  (R)-S-Lactoylglutathione <=> Methylglyoxal. (R)-S-Lactoylglutathione <=> Glutathione + Methylglyoxal (R02530, EC 4.4.1.5). Catalysed by lactoylglutathione lyase: gloA (PSH97_14700).
  Ethanol <=> Acetaldehyde. Ethanol + 2 Ferricytochrome c <=> 2 Ferrocytochrome c + Acetaldehyde + 2 H+ (R05198, EC 1.1.2.8). Catalysed by alcohol dehydrogenase (cytochrome c): PSH97_12345.

[Other genes on the map]
  PSH97_04530: D-glycerate dehydrogenase [K00090; EC 1.1.1.79, 1.1.1.81, 1.1.1.215]
  PSH97_26660: fumarylacetoacetate hydrolase family protein [K29029; EC 5.3.2.2]

[Modules complete in this genome]
  Pyruvate oxidation, pyruvate => acetyl-CoA (M00307)
